Organism: Pachyramphus minor. Proteins placed by automatic annotation (unreviewed entries).

Sub-pathway: XMP from IMP
Step 1 of 1: IMP dehydrogenase (EC 1.1.1.205). Genes: Impdh2 (PACMIN_R07802, A0A7K5CUG1), Impdh1 (PACMIN_R01423, A0A7K5DM38)
  IMP + NAD(+) + H2O = XMP + NADH + H(+) [RHEA:11708]

Pathway: XMP biosynthesis via de novo pathway (purine metabolism) in Pachyramphus minor.
